MapMan bin: Protein modification > phosphorylation > TKL protein kinase superfamily > LRR-VI protein kinase families
Species: Asparagus officinalis
Database: MapMan bin assignment (PLAZA 5.0)
Identifier: 18.4.1.6
Parent bin: Protein modification > phosphorylation > TKL protein kinase superfamily
Child terms with annotated genes: Protein modification > phosphorylation > TKL protein kinase superfamily > LRR-VI protein kinase families > protein kinase (LRR-VI-1) (3); Protein modification > phosphorylation > TKL protein kinase superfamily > LRR-VI protein kinase families > protein kinase (LRR-VI-2) (7)

Protein modification > phosphorylation > TKL protein kinase superfamily > LRR-VI protein kinase families > protein kinase (LRR-VI-1) (3):
evm.TU.AsparagusV1_01.3013.V1.1, evm.TU.AsparagusV1_03.473.V1.1, evm.TU.AsparagusV1_06.812.V1.1

Protein modification > phosphorylation > TKL protein kinase superfamily > LRR-VI protein kinase families > protein kinase (LRR-VI-2) (7):
- evm.TU.AsparagusV1_02.285.V1.1
- evm.TU.AsparagusV1_04.901.V1.1
- evm.TU.AsparagusV1_05.1890.V1.1
- evm.TU.AsparagusV1_06.1286.V1.1
- evm.TU.AsparagusV1_07.2181.V1.1
- evm.TU.AsparagusV1_07.577.V1.1
- evm.TU.AsparagusV1_08.3401.V1.1
